Organism: Mucisphaera calidilacus. Proteins placed by automatic annotation (unreviewed entries).

Member: purine-nucleoside phosphorylase (EC 2.4.2.1). Genes: mtnP (Pan265_01470, A0A518BTM6)
  a purine D-ribonucleoside + phosphate = a purine nucleobase + alpha-D-ribose 1-phosphate [RHEA:19805]

Pathway: purine nucleoside salvage (purine metabolism) in Mucisphaera calidilacus.
